Glycerolipid metabolism in Chryseobacterium bernardetii
Subsystem of 1241978.5 (emmamglass/ProbioticsAndWomensHealth), a genome-scale metabolic model of Chryseobacterium bernardetii. It holds 7 reactions and 12 genes.
The model file names no subsystems; reactions are grouped by the subsystem or pathway that their identifiers have in BiGG, VMH, KEGG or MetaCyc, so a group may be only a fragment of its pathway.
Identifiers like cben:EG339_19210 are KEGG genes, often of other species, which seem to stand in for this genome's matching genes.

reaction | equation | compartment | EC | gene rule | PMID
D-Glyceraldehyde:Nad+ Oxidoreductase | D-Glyceraldehyde + H2O + NAD → Glycerate + NADH + 2 H+ | cytosol | 1.2.1.3 | cben:EG339_19210 or cben:EG339_17405 or bme:BMEII0141 or sld:T261_0279 | -
Phosphatidylglycerol:Membrane-Derived-Oligosaccharide-D-Glucose Glycerophosphotransferase | Diglucosyl-diacylglycerol + Phosphatidylglycerol ⇌ Glycerophosphoglycoglycerolipid + 1,2-Diacyl-sn-glycerol | cytosol | 2.7.8.20 | cagg:HYG79_17185 or saca:FFV09_21310 | -
UDPglucose:1,2-diacylglycerol 3-D-glucosyltransferase | UDP-glucose + 1,2-Diacyl-sn-glycerol ⇌ Glcbeta1->3acyl2Gro + UDP | cytosol | 2.4.1.157, 2.4.1.336 | syw:SYNW0060 | -
1,2-Diacyl-sn-glycerol 3-phosphate phosphohydrolase | H2O + 1,2-diacyl-sn-glycerol 3-phosphate ⇌ Phosphate + 1,2-Diacyl-sn-glycerol | cytosol | 3.1.3.4, 3.1.3.81 | hax:BALOs_0992 | -
ATP:1,2-diacylglycerol 3-phosphotransferase | ATP + 1,2-Diacyl-sn-glycerol ⇌ ADP + H+ + 1,2-diacyl-sn-glycerol 3-phosphate | cytosol | 2.7.1.107 | cben:EG339_14270 or cnk:EG343_04675 | -
Digalactosyl-diacylglycerol galactohydrolase | 2,3-Di-O-acyl-1-O-(6-O-alpha-D-galactosyl-beta-D-galactosyl)-D- glycerol + H2O ⇌ MGDG + alpha-D-Galactose | cytosol | 3.2.1.22 | cben:EG339_15180 | -
ATP:glycerol 3-phosphotransferase | ATP + Glycerol ⇌ ADP + H+ + Glycerol-3-phosphate | cytosol | 2.7.1.30 | cben:EG339_07815 | -